phaeogem Chordaria linearis: phycourobilin biosynthesis
Organism: Chordaria linearis
4 reactions and 5 genes.

1. RXN-17523
   protoheme + 3 dioxygen + 6 a reduced ferredoxin [iron-sulfur] cluster + 8 H+ -> (Z,Z)-biliverdin-IX α + Fe2+ + carbon monoxide + 6 an oxidized ferredoxin [iron-sulfur] cluster + 3 H2O  (cytosol)
   Genes: C_linearis_contig30_8065_1

2. 15,16-dihydrobiliverdin:ferredoxin oxidoreductase
   (Z,Z)-biliverdin-IX α + 2 a reduced ferredoxin [iron-sulfur] cluster + 2 H+ -> 15,16-dihydrobiliverdin + 2 an oxidized ferredoxin [iron-sulfur] cluster  (cytosol)
   Genes: (C_linearis_contig19_4611_1) or (C_linearis_contig42_10573_1) or (C_linearis_contig19_4612_1)

3. (3Z)-phycoerythrobilin:ferredoxin oxidoreductase
   15,16-dihydrobiliverdin + 2 a reduced ferredoxin [iron-sulfur] cluster + 2 H+ -> (3Z)-phycoerythrobilin + 2 an oxidized ferredoxin [iron-sulfur] cluster  (cytosol)
   Genes: C_linearis_contig83_16070_1

4. RXN-15985
   (3Z)-phycoerythrobilin -> (3E)-phycoerythrobilin  (cytosol)

Genes: C_linearis_contig19_4611_1, C_linearis_contig42_10573_1, C_linearis_contig19_4612_1, C_linearis_contig83_16070_1, C_linearis_contig30_8065_1